Ectoine biosynthesis in Actinokineospora cianjurensis

Class: Amine and polyamine biosynthesis. Proteins placed by automatic annotation (unreviewed entries).

Sub-pathway: L-ectoine from L-aspartate 4-semialdehyde
Step 1 of 3: diaminobutyrate--2-oxoglutarate transaminase (EC 2.6.1.76). Genes: CLV68_0251 (A0A421B5U0)
  L-2,4-diaminobutanoate + 2-oxoglutarate = L-aspartate 4-semialdehyde + L-glutamate [RHEA:11160]
Step 2 of 3: diaminobutyrate acetyltransferase (EC 2.3.1.178). Genes: ectA (CLV68_0252, A0A421B670)
  L-2,4-diaminobutanoate + acetyl-CoA = (2S)-4-acetamido-2-aminobutanoate + CoA + H(+) [RHEA:16901]
Step 3 of 3: ectoine synthase (EC 4.2.1.108). Genes: CLV68_4030 (A0A421B0Q0), ectC (CLV68_0250, A0A421B5L6)
  (2S)-4-acetamido-2-aminobutanoate = L-ectoine + H2O [RHEA:17281]
